Organism: Lysinibacillus macroides. Proteins placed by automatic annotation (unreviewed entries).

Sub-pathway: 2-amino-4-hydroxy-6-hydroxymethyl-7,8-dihydropteridine diphosphate from 7,8-dihydroneopterin triphosphate
Step 3 of 4: dihydroneopterin aldolase (EC 4.1.2.25). Genes: ADM90_22050 (A0A0N0CU71)
  7,8-dihydroneopterin = 6-hydroxymethyl-7,8-dihydropterin + glycolaldehyde [RHEA:10540]
Step 4 of 4: 2-amino-4-hydroxy-6-hydroxymethyldihydropteridine diphosphokinase (EC 2.7.6.3). Genes: ADM90_22045 (A0A0N0UW05)
  6-hydroxymethyl-7,8-dihydropterin + ATP = (7,8-dihydropterin-6-yl)methyl diphosphate + AMP + H(+) [RHEA:11412]

Sub-pathway: 7,8-dihydrofolate from 2-amino-4-hydroxy-6-hydroxymethyl-7,8-dihydropteridine diphosphate and 4-aminobenzoate
Step 1 of 2: dihydropteroate synthase (EC 2.5.1.15). Genes: ADM90_22055 (A0A0M9DGG0)
  (7,8-dihydropterin-6-yl)methyl diphosphate + 4-aminobenzoate = 7,8-dihydropteroate + diphosphate [RHEA:19949]

Sub-pathway: 5,6,7,8-tetrahydrofolate from 7,8-dihydrofolate
Step 1 of 1: dihydrofolate reductase (EC 1.5.1.3). Genes: ADM90_09765 (A0A0M9DN48)
  (6S)-5,6,7,8-tetrahydrofolate + NADP(+) = 7,8-dihydrofolate + NADPH + H(+) [RHEA:15009]

Pathway: tetrahydrofolate biosynthesis (cofactor biosynthesis) in Lysinibacillus macroides.
